Sulfur metabolism in Daphnia pulex

Class: Energy metabolism. Proteins placed by automatic annotation (unreviewed entries).

Other members. Genes: DAPPUDRAFT_46334 (E9G6E0)
